Hyaluronan biosynthesis in Crocodylus porosus

Class: Glycan biosynthesis. Proteins placed by automatic annotation (unreviewed entries).

Member: hyaluronan synthase (EC 2.4.1.212). Genes: HAS2 (A0A7M4EQ05)
  [hyaluronan](n) + UDP-N-acetyl-alpha-D-glucosamine = N-acetyl-beta-D-glucosaminyl-(1->4)-[hyaluronan](n) + UDP + H(+) [RHEA:20465]
  N-acetyl-beta-D-glucosaminyl-(1->4)-[hyaluronan](n) + UDP-alpha-D-glucuronate = [hyaluronan](n+1) + UDP + H(+) [RHEA:12528]
